N(7)-methylguanine-tRNA biosynthesis in Kytococcus schroeteri

Class: tRNA modification. Proteins placed by automatic annotation (unreviewed entries).

Member: tRNA (guanine(46)-N(7))-methyltransferase (EC 2.1.1.33). Genes: trmB (CYJ76_05510, A0A2I1PB92)
  guanosine(46) in tRNA + S-adenosyl-L-methionine = N(7)-methylguanosine(46) in tRNA + S-adenosyl-L-homocysteine [RHEA:42708]
